MapMan bin: Protein biosynthesis > ribosome biogenesis > small ribosomal subunit (SSU) > SSU proteome > component RPSa
Species: Lactuca sativa
Database: MapMan bin assignment (PLAZA 5.0)
Identifier: 17.1.3.1.1
Parent bin: Protein biosynthesis > ribosome biogenesis > small ribosomal subunit (SSU) > SSU proteome

Genes assigned to this bin (3):
- Lsat_1_v5_gn_1_107740
- Lsat_1_v5_gn_1_12380
- Lsat_1_v5_gn_1_38480
